# External stimuli response > pathogen > effector-triggered immunity (ETI) network

Organism: Ananas comosus
Source: MapMan bin assignment (PLAZA 5.0)

External stimuli response > pathogen > effector-triggered immunity (ETI) network > TNL-mediated effector-triggered immunity (1):
- LOC109712464 (putative disease resistance protein At5g47280)

External stimuli response > pathogen > effector-triggered immunity (ETI) network > RIN4-RPM1 immune signalling (5):
- Aco004586
- Aco017381
- Aco018812
- LOC109706475 (serine/threonine-protein kinase RIPK-like)
- LOC109721824 (serine/threonine-protein kinase RIPK-like)

External stimuli response > pathogen > effector-triggered immunity (ETI) network > EDS1-PAD4/SAG101 signalling heterodimers (3):
- Aco007915
- Aco026430
- LOC109726118 (protein EDS1L-like)

External stimuli response > pathogen > effector-triggered immunity (ETI) network > co-regulatory protein (RAR1) (1):
LOC109726719

External stimuli response > pathogen > effector-triggered immunity (ETI) network > immunity suppressor protein (SOBER/TIPSY) (3):
Aco026851 Aco018138 Aco029293

Identifier: 26.9.2
Parent bin: External stimuli response > pathogen
Child terms with annotated genes: External stimuli response > pathogen > effector-triggered immunity (ETI) network > TNL-mediated effector-triggered immunity (1); External stimuli response > pathogen > effector-triggered immunity (ETI) network > RIN4-RPM1 immune signalling (5); External stimuli response > pathogen > effector-triggered immunity (ETI) network > EDS1-PAD4/SAG101 signalling heterodimers (3); External stimuli response > pathogen > effector-triggered immunity (ETI) network > co-regulatory protein (RAR1) (1); External stimuli response > pathogen > effector-triggered immunity (ETI) network > immunity suppressor protein (SOBER/TIPSY) (3)
